A KEGG organism pathway
Organism: Caulobacter inopinatus (Prokaryotes > Bacteria > Alphaproteobacteria > Caulobacter)
Genes are placed on KEGG's reference pathway by orthology. The organism may not use every step.
Only part of this genome's gene assignments is listed here.

Interactions and regulation (reference wiring, genes placed by orthology)
  Cobamide coenzyme activates scpA.

Genes
  scpA (ABOZ73_01780): methylmalonyl-CoA mutase [K01847; EC 5.4.99.2]

This pathway is Cobalamin transport and metabolism - Caulobacter inopinatus.
KEGG pathway ciw04980
Class: Organismal Systems > Digestive system
